LPS lipid A biosynthesis in Bordetella flabilis

Class: Bacterial outer membrane biogenesis. Proteins placed by automatic annotation (unreviewed entries).

Member: glucosamine-1-phosphate N-acetyltransferase (EC 2.3.1.157); UDP-N-acetylglucosamine diphosphorylase (EC 2.7.7.23). Genes: glmU (BAU07_00905, A0A193G7B7)
  alpha-D-glucosamine 1-phosphate + acetyl-CoA = N-acetyl-alpha-D-glucosamine 1-phosphate + CoA + H(+) [RHEA:13725]
  N-acetyl-alpha-D-glucosamine 1-phosphate + UTP + H(+) = UDP-N-acetyl-alpha-D-glucosamine + diphosphate [RHEA:13509]
Member: UDP-3-O-(3-hydroxymyristoyl)glucosamine N-acyltransferase (EC 2.3.1.191). Genes: lpxD (BAU07_15060, A0A193GDY3)
  a UDP-3-O-[(3R)-3-hydroxyacyl]-alpha-D-glucosamine + a (3R)-hydroxyacyl-[ACP] = a UDP-2-N,3-O-bis[(3R)-3-hydroxyacyl]-alpha-D-glucosamine + holo-[ACP] + H(+) [RHEA:53836]
Member: lipid-A-disaccharide synthase (EC 2.4.1.182). Genes: lpxB (BAU07_15045, A0A193GG23)
  a lipid X + a UDP-2-N,3-O-bis[(3R)-3-hydroxyacyl]-alpha-D-glucosamine = a lipid A disaccharide + UDP + H(+) [RHEA:67828]
